Valine, leucine and isoleucine biosynthesis - Okeanomitos corallinicola
KEGG pathway ocf00290
Organism: Okeanomitos corallinicola (Prokaryotes > Bacteria > Cyanobacteriota > Okeanomitos)
Genes are placed on KEGG's reference pathway by orthology. The organism may not use every step.
Only part of this genome's gene assignments is listed here.
Class: Metabolism > Amino acid metabolism

## Leucine biosynthesis, 2-oxoisovalerate => 2-oxoisocaproate (module M00432, complete in this genome)
1. 3-Methyl-2-oxobutanoic acid + Acetyl-CoA => alpha-Isopropylmalate. Reaction R01213.
2. alpha-Isopropylmalate <=> (2R,3S)-3-Isopropylmalate. alpha-Isopropylmalate <=> 2-Isopropylmaleate + H2O (R03968, EC 4.2.1.33). Catalysed by 3-isopropylmalate/(R)-2-methylmalate dehydratase large subunit: leuC (WJM97_15045); 3-isopropylmalate/(R)-2-methylmalate dehydratase small subunit: leuD (WJM97_15035). Then: (2R,3S)-3-Isopropylmalate <=> 2-Isopropylmaleate + H2O (R04001, EC 4.2.1.33). Catalysed by 3-isopropylmalate/(R)-2-methylmalate dehydratase large subunit: leuC; 3-isopropylmalate/(R)-2-methylmalate dehydratase small subunit: leuD.
3. (2R,3S)-3-Isopropylmalate => 4-Methyl-2-oxopentanoate. (2R,3S)-3-Isopropylmalate + NAD+ <=> (2S)-2-Isopropyl-3-oxosuccinate + NADH + H+ (R04426, EC 1.1.1.85). Catalysed by 3-isopropylmalate dehydrogenase: leuB (WJM97_12180). Then: 4-Methyl-2-oxopentanoate + CO2 <=> (2S)-2-Isopropyl-3-oxosuccinate (R01652). Non-enzymatic.

## Valine/isoleucine biosynthesis, pyruvate => valine / 2-oxobutanoate => isoleucine (module M00019, partly present)
1. Pyruvate => (S)-2-Acetolactate. (S)-2-Acetolactate + CO2 <=> 2 Pyruvate (R00226, EC 2.2.1.6). Catalysed by acetolactate synthase I/III small subunit: ilvN (WJM97_03165).
2. (S)-2-Acetolactate <=> 3-Hydroxy-3-methyl-2-oxobutanoic acid (R05071, EC 1.1.1.86). Catalysed by ketol-acid reductoisomerase: ilvC (WJM97_10585).
3. 3-Hydroxy-3-methyl-2-oxobutanoic acid <=> (R)-2,3-Dihydroxy-3-methylbutanoate. (R)-2,3-Dihydroxy-3-methylbutanoate + NADP+ <=> 3-Hydroxy-3-methyl-2-oxobutanoic acid + NADPH + H+ (R04440, EC 1.1.1.86). Catalysed by ketol-acid reductoisomerase: ilvC.
Alternative to steps 2-3: (S)-2-Acetolactate => (R)-2,3-Dihydroxy-3-methylbutanoate. (R)-2,3-Dihydroxy-3-methylbutanoate + NADP+ <=> (S)-2-Acetolactate + NADPH + H+ (R04439, EC 1.1.1.86). Catalysed by ketol-acid reductoisomerase: ilvC.
4. (R)-2,3-Dihydroxy-3-methylbutanoate => 3-Methyl-2-oxobutanoic acid. (R)-2,3-Dihydroxy-3-methylbutanoate <=> 3-Methyl-2-oxobutanoic acid + H2O (R04441, EC 4.2.1.9). Catalysed by dihydroxy-acid dehydratase: ilvD (WJM97_04875).
5. 3-Methyl-2-oxobutanoic acid => L-Valine. Reaction R01214.
6. New starting compound: 2-Oxobutanoate => (S)-2-Aceto-2-hydroxybutanoate. Pyruvate + 2-Oxobutanoate <=> (S)-2-Aceto-2-hydroxybutanoate + CO2 (R08648, EC 2.2.1.6). Catalysed by acetolactate synthase I/III small subunit: ilvN.
7. (S)-2-Aceto-2-hydroxybutanoate <=> (R)-3-Hydroxy-3-methyl-2-oxopentanoate (R05069, EC 1.1.1.86). Catalysed by ketol-acid reductoisomerase: ilvC.
8. (R)-3-Hydroxy-3-methyl-2-oxopentanoate <=> (R)-2,3-Dihydroxy-3-methylpentanoate. (R)-2,3-Dihydroxy-3-methylpentanoate + NADP+ <=> (R)-3-Hydroxy-3-methyl-2-oxopentanoate + NADPH + H+ (R05068, EC 1.1.1.86). Catalysed by ketol-acid reductoisomerase: ilvC.
9. (R)-2,3-Dihydroxy-3-methylpentanoate => (S)-3-Methyl-2-oxopentanoic acid. (R)-2,3-Dihydroxy-3-methylpentanoate <=> (S)-3-Methyl-2-oxopentanoic acid + H2O (R05070, EC 4.2.1.9). Catalysed by dihydroxy-acid dehydratase: ilvD.
10. (S)-3-Methyl-2-oxopentanoic acid => L-Isoleucine. Reaction R02199.

## Isoleucine biosynthesis, pyruvate => 2-oxobutanoate (module M00535, partly present)
1. Pyruvate => (R)-2-Methylmalate. Reaction R07399.
2. (R)-2-Methylmalate => 2-Methylmaleate. (R)-2-Methylmalate <=> 2-Methylmaleate + H2O (R03896, EC 4.2.1.35). Catalysed by 3-isopropylmalate/(R)-2-methylmalate dehydratase large subunit: leuC; 3-isopropylmalate/(R)-2-methylmalate dehydratase small subunit: leuD.
3. 2-Methylmaleate => D-erythro-3-Methylmalate. 2-Methylmaleate + H2O <=> D-erythro-3-Methylmalate (R03898, EC 4.2.1.35). Catalysed by 3-isopropylmalate/(R)-2-methylmalate dehydratase large subunit: leuC; 3-isopropylmalate/(R)-2-methylmalate dehydratase small subunit: leuD.
4. D-erythro-3-Methylmalate => 2-Oxobutanoate. 2-Oxobutanoate + CO2 + NADH + H+ <=> D-erythro-3-Methylmalate + NAD+ (R00994, EC 1.1.1.85). Catalysed by 3-isopropylmalate dehydrogenase: leuB.

## Further reactions
L-Threonine => 2-Oxobutanoate. L-Threonine <=> 2-Oxobutanoate + Ammonia (R00996, EC 4.3.1.19). Catalysed by threonine dehydratase: ilvA (WJM97_18430).

## Modules complete in this genome
Leucine biosynthesis, 2-oxoisovalerate => 2-oxoisocaproate (M00432)
